L-histidine biosynthesis in Leucocoprinus leucothites

Class: Amino-acid biosynthesis. Proteins placed by automatic annotation (unreviewed entries).

Sub-pathway: L-histidine from 5-phospho-alpha-D-ribose 1-diphosphate
Step 1 of 9: ATP phosphoribosyltransferase (EC 2.4.2.17). Genes: D9756_004673 (A0A8H5G986)
  1-(5-phospho-beta-D-ribosyl)-ATP + diphosphate = 5-phospho-alpha-D-ribose 1-diphosphate + ATP [RHEA:18473]
Step 3 of 9: phosphoribosyl-AMP cyclohydrolase (EC 3.5.4.19); phosphoribosyl-ATP diphosphatase (EC 3.6.1.31); histidinol dehydrogenase (EC 1.1.1.23). Genes: D9756_000445 (A0A8H5LMQ8)
  1-(5-phospho-beta-D-ribosyl)-5'-AMP + H2O = 1-(5-phospho-beta-D-ribosyl)-5-[(5-phospho-beta-D-ribosylamino)methylideneamino]imidazole-4-carboxamide [RHEA:20049]
  1-(5-phospho-beta-D-ribosyl)-ATP + H2O = 1-(5-phospho-beta-D-ribosyl)-5'-AMP + diphosphate + H(+) [RHEA:22828]
  L-histidinol + 2 NAD(+) + H2O = L-histidine + 2 NADH + 3 H(+) [RHEA:20641]
Step 4 of 9: 1-(5-phosphoribosyl)-5-[(5-phosphoribosylamino)methylideneamino]imidazole-4-carboxamide isomerase (EC 5.3.1.16). Genes: D9756_000627 (A0A8H5GF73)
  1-(5-phospho-beta-D-ribosyl)-5-[(5-phospho-beta-D-ribosylamino)methylideneamino]imidazole-4-carboxamide = 5-[(5-phospho-1-deoxy-D-ribulos-1-ylimino)methylamino]-1-(5-phospho-beta-D-ribosyl)imidazole-4-carboxamide [RHEA:15469]
Step 5 of 9: imidazole glycerol-phosphate synthase (EC 4.3.2.10); glutaminase (EC 3.5.1.2). Genes: D9756_004120 (A0A8H5D928)
  5-[(5-phospho-1-deoxy-D-ribulos-1-ylimino)methylamino]-1-(5-phospho-beta-D-ribosyl)imidazole-4-carboxamide + L-glutamine = D-erythro-1-(imidazol-4-yl)glycerol 3-phosphate + 5-amino-1-(5-phospho-beta-D-ribosyl)imidazole-4-carboxamide + L-glutamate + H(+) [RHEA:24793]
  L-glutamine + H2O = L-glutamate + NH4(+) [RHEA:15889]
Step 6 of 9: imidazoleglycerol-phosphate dehydratase (EC 4.2.1.19). Genes: D9756_001691 (A0A8H5G4S4)
  D-erythro-1-(imidazol-4-yl)glycerol 3-phosphate = 3-(imidazol-4-yl)-2-oxopropyl phosphate + H2O [RHEA:11040]
Step 8 of 9: histidinol-phosphatase (EC 3.1.3.15). Genes: D9756_004574 (A0A8H5G9R1)
  L-histidinol phosphate + H2O = L-histidinol + phosphate [RHEA:14465]
